EMBL GEMs Chloracidobacterium thermophilum B: Transport, Outer Membrane Porin
Organism: Chloracidobacterium thermophilum B
53 reactions and 2 genes.
The model file names no subsystems; reactions are grouped by the subsystem or pathway that their identifiers have in BiGG, VMH, KEGG or MetaCyc, so a group may be only a fragment of its pathway.

1. Acetate transport via diffusion (extracellular to periplasm)
   Acetate [extracellular space] <=> Acetate [periplasm]
   Genes: WP_014101459.1 or WP_081464733.1

2. D-alanyl-D-alanine (DalaDala) transport via diffusion (extracellular to periplasm)
   D-Alanyl-D-alanine [extracellular space] <=> D-Alanyl-D-alanine [periplasm]

3. Arsenite transport via diffusion (extracellular to periplasm)
   Arsenite [extracellular space] <=> Arsenite [periplasm]

4. L-aspartate transport via diffusion (extracellular to periplasm)
   L-Aspartate [extracellular space] <=> L-Aspartate [periplasm]

5. Butyrate transport via diffusion (extracellular to periplasm)
   Butyrate (n-C4:0) [extracellular space] <=> Butyrate (n-C4:0) [periplasm]
   Genes: WP_014101459.1 or WP_081464733.1

6. Calcium (Ca+2) transport via diffusion (extracellular to periplasm), EC 3.6.3.8
   Calcium [extracellular space] <=> Calcium [periplasm]
   Genes: WP_014101459.1 or WP_081464733.1

7. Chloride (Cl-1) transport via diffusion (extracellular to periplasm)
   Chloride [extracellular space] <=> Chloride [periplasm]
   Genes: WP_014101459.1 or WP_081464733.1

8. CO2 transport via diffusion (extracellular to periplasm)
   CO2 [extracellular space] <=> CO2 [periplasm]
   Genes: WP_014101459.1 or WP_081464733.1

9. Cobalt (Co+2) transport via diffusion (extracellular to periplasm)
   Co2+ [extracellular space] <=> Co2+ [periplasm]
   Genes: WP_014101459.1 or WP_081464733.1

10. Copper (Cu+2) transport via diffusion (extracellular to periplasm)
   Cu2+ [extracellular space] <=> Cu2+ [periplasm]
   Genes: WP_014101459.1 or WP_081464733.1

11. D-Alanine transport via diffusion (extracellular to periplasm)
   D-Alanine [extracellular space] <=> D-Alanine [periplasm]

12. Decanoate transport via diffusion (extracellular to periplasm)
   Decanoate (n-C10:0) [extracellular space] <=> Decanoate (n-C10:0) [periplasm]

13. Ethanolamine transport via diffusion (extracellular)
   Ethanolamine [extracellular space] <=> Ethanolamine [periplasm]

14. Ethanol transport via diffusion (extracellular to periplasm)
   Ethanol [extracellular space] <=> Ethanol [periplasm]
   Genes: WP_014101459.1 or WP_081464733.1

15. Iron (III) transport via diffusion (extracellular to periplasm)
   Fe3+ [extracellular space] <=> Fe3+ [periplasm]
   Genes: WP_014101459.1 or WP_081464733.1

16. Formate transport via diffusion (extracellular to periplasm)
   Formate [extracellular space] <=> Formate [periplasm]
   Genes: WP_014101459.1 or WP_081464733.1

17. D-glucose 1-phosphate transport via diffusion
   D-Glucose 1-phosphate [extracellular space] <=> D-Glucose 1-phosphate [periplasm]

18. Glycero-3-phospho-1-inositol transport via diffusion (extracellular to periplasm)
   Sn-Glycero-3-phospho-1-inositol [extracellular space] <=> Sn-Glycero-3-phospho-1-inositol [periplasm]

19. D-galactose 1-phosphate transport via diffusion (extracellular to periplasm)
   Alpha-D-Galactose 1-phosphate [extracellular space] <=> Alpha-D-Galactose 1-phosphate [periplasm]

20. D-galacturonate transport via diffusion (extracellular to periplasm)
   D-Galacturonate [extracellular space] <=> D-Galacturonate [periplasm]
   Genes: WP_014101459.1 or WP_081464733.1

21. Glucose transport via diffusion (extracellular to periplasm)
   D-Glucose [extracellular space] <=> D-Glucose [periplasm]

22. D-glucuronat transport via diffusion (extracellular to periplasm)
   D-Glucuronate [extracellular space] <=> D-Glucuronate [periplasm]
   Genes: WP_014101459.1 or WP_081464733.1

23. Glycerol transport via diffusion (extracellular to periplasm)
   Glycerol [extracellular space] <=> Glycerol [periplasm]
   Genes: WP_014101459.1 or WP_081464733.1

24. Glutathione transport via diffusion (extracellular to periplasm)
   Reduced glutathione [extracellular space] <=> Reduced glutathione [periplasm]

25. H2O transport via diffusion (extracellular to periplasm)
   H2O [extracellular space] <=> H2O [periplasm]
   Genes: WP_014101459.1 or WP_081464733.1 (can also be spontaneous)

26. H2s transport via diffusion (extracellular to periplasm)
   Hydrogen sulfide [extracellular space] <=> Hydrogen sulfide [periplasm]

27. Hydrogen transport via diffusion (extracellular to periplasm)
   H2 [extracellular space] <=> H2 [periplasm]
   Genes: WP_014101459.1 or WP_081464733.1

28. Proton transport via diffusion (extracellular to periplasm)
   H+ [extracellular space] <=> H+ [periplasm]
   Genes: WP_014101459.1 or WP_081464733.1

29. Hypoxanthine transport via diffusion (extracellular to periplasm)
   Hypoxanthine [extracellular space] <=> Hypoxanthine [periplasm]
   Genes: WP_014101459.1 or WP_081464733.1

30. L-isoleucine transport via diffusion (extracellular to periplasm)
   L-Isoleucine [extracellular space] <=> L-Isoleucine [periplasm]
   Genes: WP_014101459.1 or WP_081464733.1

31. Potassium transport via diffusion (extracellular to periplasm)
   Potassium [extracellular space] <=> Potassium [periplasm]
   Genes: WP_014101459.1 or WP_081464733.1

32. L-leucine transport via diffusion (extracellular to periplasm)
   L-Leucine [extracellular space] <=> L-Leucine [periplasm]
   Genes: WP_014101459.1 or WP_081464733.1

33. Methanol transport via diffusion (extracellular to periplasm)
   Methanol [extracellular space] <=> Methanol [periplasm]
   Genes: WP_014101459.1 or WP_081464733.1

34. Magnesium (Mg+2) transport via diffusion (extracellular to periplasm)
   Magnesium [extracellular space] <=> Magnesium [periplasm]
   Genes: WP_014101459.1 or WP_081464733.1

35. Manganese (Mn+2) transport via diffusion (extracellular to periplasm)
   Mn2+ [extracellular space] <=> Mn2+ [periplasm]
   Genes: WP_014101459.1 or WP_081464733.1

36. Molybdate transport via diffusion (extracellular to periplasm)
   Molybdate [extracellular space] <=> Molybdate [periplasm]
   Genes: WP_014101459.1 or WP_081464733.1

37. Sodium transport via diffusion (extracellular to periplasm)
   Sodium [extracellular space] <=> Sodium [periplasm]
   Genes: WP_014101459.1 or WP_081464733.1

38. Ammonia transport via diffusion (extracellular to periplasm)
   Ammonium [extracellular space] <=> Ammonium [periplasm]
   Genes: WP_014101459.1 or WP_081464733.1 (can also be spontaneous)

39. Nickel transport via diffusion (extracellular to periplasm)
   Nickel [extracellular space] <=> Nickel [periplasm]
   Genes: WP_014101459.1 or WP_081464733.1

40. Nitrite transport via diffusion (extracellular to periplasm)
   Nitrite [extracellular space] <=> Nitrite [periplasm]
   Genes: WP_014101459.1 or WP_081464733.1

41. Nitrate transport via diffusion (extracellular to periplasm)
   Nitrate [extracellular space] <=> Nitrate [periplasm]
   Genes: WP_014101459.1 or WP_081464733.1

42. Octanoate transport via diffusion (extracellular to periplasm)
   Octanoate (n-C8:0) [extracellular space] <=> Octanoate (n-C8:0) [periplasm]

43. Phosphate transport via diffusion (extracellular to periplasm)
   Phosphate [extracellular space] <=> Phosphate [periplasm]
   Genes: WP_014101459.1 or WP_081464733.1

44. Propionate transport via diffusion
   Propionate (n-C3:0) [extracellular space] <=> Propionate (n-C3:0) [periplasm]
   Genes: WP_014101459.1 or WP_081464733.1

45. L-proline transport via diffusion (extracellular to periplasm)
   L-Proline [extracellular space] <=> L-Proline [periplasm]

46. Pyruvate transport via diffusion (extracellular to periplasm)
   Pyruvate [extracellular space] <=> Pyruvate [periplasm]
   Genes: WP_014101459.1 or WP_081464733.1

47. Sulfite transport via diffusion (extracellular to periplasm)
   Sulfite [extracellular space] <=> Sulfite [periplasm]
   Genes: WP_014101459.1 or WP_081464733.1

48. Sulfate transport via diffusion (extracellular to periplasm)
   Sulfate [extracellular space] <=> Sulfate [periplasm]
   Genes: WP_014101459.1 or WP_081464733.1

49. D-tartrate transport via diffusion (extracellular to periplasm)
   D-tartrate [extracellular space] <=> D-tartrate [periplasm]

50. Taurine transport via diffusion (extracellular to periplasm)
   Taurine [extracellular space] <=> Taurine [periplasm]
   Genes: WP_014101459.1 or WP_081464733.1

51. Thiosulfate transport via diffusion (extracellular to periplasm)
   Thiosulfate [extracellular space] <=> Thiosulfate [periplasm]
   Genes: WP_014101459.1 or WP_081464733.1

52. L-valine transport via diffusion (extracellular to periplasm)
   L-Valine [extracellular space] <=> L-Valine [periplasm]
   Genes: WP_014101459.1 or WP_081464733.1

53. Zinc (Zn+2) transport via diffusion (extracellular to periplasm)
   Zinc [extracellular space] <=> Zinc [periplasm]
   Genes: WP_014101459.1 or WP_081464733.1

Genes: WP_014101459.1, WP_081464733.1